Tyrosine and phenylalanine metabolism in Linum usitatissimum

Organism: Linum usitatissimum. PlantSEED functional roles with their genes and reactions; genes were assigned by protein similarity to curated Arabidopsis enzymes.

Aspartate aminotransferase (EC 2.6.1.1)
  genes: Lus10043222, Lus10011101, Lus10025252, Lus10000181, Lus10020720, Lus10029796, Lus10022137, Lus10001753, Lus10001938, Lus10032388, Lus10023080
  2-Oxoglutarate + L-Tyrosine <=> L-Glutamate + p-hydroxyphenylpyruvate
  2-Oxoglutarate + L-Phenylalanine <=> L-Glutamate + Phenylpyruvate
  2-Oxoglutarate + L-Aspartate <=> L-Glutamate + Oxaloacetate
Histidinol-phosphate aminotransferase (EC 2.6.1.9)
  genes: Lus10005564, Lus10013699
  2-Oxoglutarate + L-histidinol-phosphate <=> L-Glutamate + imidazole acetol-phosphate
  2-Oxoglutarate + L-Tyrosine <=> L-Glutamate + p-hydroxyphenylpyruvate
Glutamate--prephenate aminotransferase (EC 2.6.1.79)
  genes: Lus10032388, Lus10023080
  2-Oxoglutarate + Pretyrosine <=> L-Glutamate + Prephenate
Prephenate dehydratase (EC 4.2.1.51)
  genes: Lus10019526, Lus10043369, Lus10015561, Lus10015130, Lus10020035, Lus10031547, Lus10036135, Lus10018128
  H+ + Prephenate => H2O + CO2 + Phenylpyruvate
Tyrosine aminotransferase (EC 2.6.1.5)
  genes: Lus10033659, Lus10017703, Lus10017704, Lus10017934, Lus10018626, Lus10033660, Lus10032654, Lus10039861, Lus10013676, Lus10017705, Lus10033661
  2-Oxoglutarate + L-Tyrosine <=> L-Glutamate + p-hydroxyphenylpyruvate
Arogenate dehydratase (EC 4.2.1.91)
  genes: Lus10020549, Lus10009396, Lus10019526, Lus10043369, Lus10015561, Lus10015130, Lus10020035, Lus10031547, Lus10036135, Lus10018128
  H+ + Pretyrosine => H2O + CO2 + L-Phenylalanine
Arogenate dehydrogenase (EC 1.3.1.78)
  genes: Lus10023121, Lus10011483
  NADP + Pretyrosine => NADPH + CO2 + L-Tyrosine
Chorismate mutase III (EC 5.4.99.5)
  genes: Lus10007444, Lus10032998, Lus10019795, Lus10014114
  Chorismate => Prephenate

Class: Amino acids

MetaCyc pathways covered: L-tyrosine biosynthesis II; L-phenylalanine biosynthesis II; L-tyrosine biosynthesis I